Fatty acid biosynthesis in Spirosoma arboris

Class: Lipid metabolism. Proteins placed by automatic annotation (unreviewed entries).

Member: beta-ketoacyl-[acyl-carrier-protein] synthase III (EC 2.3.1.180). Genes: fabH (GO755_19870, A0A7K1SES7), fabH (GO755_37450, A0A7K1SPL6)
  malonyl-[ACP] + acetyl-CoA + H(+) = 3-oxobutanoyl-[ACP] + CO2 + CoA [RHEA:12080]
Member: 3-oxoacyl-[acyl-carrier-protein] reductase (EC 1.1.1.100). Genes: fabG (GO755_22060, A0A7K1SG08)
  a (3R)-hydroxyacyl-[ACP] + NADP(+) = a 3-oxoacyl-[ACP] + NADPH + H(+) [RHEA:17397]
Member: beta-ketoacyl-[acyl-carrier-protein] synthase I (EC 2.3.1.41); beta-ketoacyl-[acyl-carrier-protein] synthase II (EC 2.3.1.179). Genes: fabF (GO755_06990, A0A7K1S7E7), fabF (GO755_14925, A0A7K1SC40)
  a fatty acyl-[ACP] + malonyl-[ACP] + H(+) = a 3-oxoacyl-[ACP] + holo-[ACP] + CO2 [RHEA:22836]
  (9Z)-hexadecenoyl-[ACP] + malonyl-[ACP] + H(+) = 3-oxo-(11Z)-octadecenoyl-[ACP] + holo-[ACP] + CO2 [RHEA:55040]
Other members. Genes: acpP (GO755_06985, A0A7K1S7F9), acpP (GO755_17230, A0A7K1SDA3), accB (GO755_19880, A0A7K1SES5)
